A KEGG organism pathway
Organism: Marinomonas posidonica (Prokaryotes > Bacteria > other Gammaproteobacteria > Marinomonas)
Derived from the reference map by orthology, which does not show that the pathway is active here.
Only part of this genome's gene assignments is listed here.

## Reaction sequence 1
1) Salicylate => 2,5-Dihydroxybenzoate. Salicylate + NADH + Oxygen + H+ <=> 2,5-Dihydroxybenzoate + NAD+ + H2O (R07709, EC 1.14.13.172). Catalysed by naphthalene 1,2-dioxygenase ferredoxin component: Mar181_2359; salicylate 5-hydroxylase small subunit: Mar181_2358. Alternatively: Salicylate + NADPH + Oxygen + H+ <=> 2,5-Dihydroxybenzoate + NADP+ + H2O (R07710, EC 1.14.13.172). Catalysed by naphthalene 1,2-dioxygenase ferredoxin component: Mar181_2359; salicylate 5-hydroxylase small subunit: Mar181_2358.

## Further reactions
- Naphthalene => cis-1,2-Dihydronaphthalene-1,2-diol. Naphthalene + Oxygen + NADH + H+ <=> cis-1,2-Dihydronaphthalene-1,2-diol + NAD+ (R02968, EC 1.14.12.12). Catalysed by naphthalene 1,2-dioxygenase ferredoxin component: Mar181_2359.
- 1-Methylnaphthalene => cis-1,2-Dihydroxy-1,2-dihydro-8-methylnaphthalene. 1-Methylnaphthalene + Oxygen + NADH + H+ <=> cis-1,2-Dihydroxy-1,2-dihydro-8-methylnaphthalene + NAD+ (R06909, EC 1.14.12.12). Catalysed by naphthalene 1,2-dioxygenase ferredoxin component: Mar181_2359.
- (2-Naphthyl)methanol => cis-1,2-Dihydroxy-1,2-dihydro-7-hydroxymethylnaphthalene. (2-Naphthyl)methanol + Oxygen + NADH + H+ <=> cis-1,2-Dihydroxy-1,2-dihydro-7-hydroxymethylnaphthalene + NAD+ (R06930, EC 1.14.12.12). Catalysed by naphthalene 1,2-dioxygenase ferredoxin component: Mar181_2359.
- 2-Methylnaphthalene => cis-1,2-Dihydroxy-1,2-dihydro-7-methylnaphthalene. 2-Methylnaphthalene + Oxygen + NADH + H+ <=> cis-1,2-Dihydroxy-1,2-dihydro-7-methylnaphthalene + NAD+ (R06937, EC 1.14.12.12). Catalysed by naphthalene 1,2-dioxygenase ferredoxin component: Mar181_2359.

The pathway described above: Naphthalene degradation - Marinomonas posidonica
KEGG pathway mpc00626
Class: Metabolism > Xenobiotics biodegradation and metabolism

## Modules complete in this genome
- Salicylate degradation, salicylate => gentisate (M00638)
